Organism: Zea mays Tzi8
Source: MaizeGDB_E2P2_Tzi8 E2P2 pathway table (computationally predicted pathway/genome database)

Reactions in order:
1. an sn-glycerol 3-phosphate + H2O => an alcohol + sn-glycerol 3-phosphate + H+ (EC 3.1.4.46)
   enzyme: glycerophosphodiester phosphodiesterase, encoded by Zm00042ab035690, Zm00042ab037700, Zm00042ab051440, Zm00042ab086030, Zm00042ab173110, Zm00042ab174960, Zm00042ab190670, Zm00042ab208050, Zm00042ab215420, Zm00042ab244730, Zm00042ab252540, Zm00042ab256310, Zm00042ab341940, Zm00042ab342700, Zm00042ab350760, Zm00042ab350780, Zm00042ab350810, Zm00042ab387460, Zm00042ab424570, Zm00042ab445520
2. an electron-transfer quinone + sn-glycerol 3-phosphate [in] => an electron-transfer quinol + glycerone phosphate [in] (EC 1.1.5.3; location: inner membrane (sensu Gram-negative Bacteria))
   enzyme: glycerol-3-phosphate dehydrogenase, encoded by Zm00042ab439890

Genes (21): Zm00042ab035690, Zm00042ab037700, Zm00042ab051440, Zm00042ab086030, Zm00042ab173110, Zm00042ab174960, Zm00042ab190670, Zm00042ab208050, Zm00042ab215420, Zm00042ab244730, Zm00042ab252540, Zm00042ab256310, Zm00042ab341940, Zm00042ab342700, Zm00042ab350760, Zm00042ab350780, Zm00042ab350810, Zm00042ab387460, Zm00042ab424570, Zm00042ab445520, Zm00042ab439890

The pathway described above is: glycerophosphodiester degradation

Identifier: PWY-6952
Pathway class: Glycerol Degradation
Linked pathways: glycerone phosphate -> glycolysis I (from glucose 6-phosphate)
Evidence in the reference record: experimental

Summary (from the reference record of this pathway):
Escherichia coli K12 possesses two systems the salvage of glycerophosphoryl diesters, the Glp system and the Ugp system.

In the Glp system, the glpQ gene encodes a periplasmic glycerophosphoryl diester phosphodiesterase (periplasmic GDP) which hydrolyzes deacylated phospholipids to an alcohol and sn-glycerol 3-phosphate. The latter is then transported into the cell by the GlpT transporter. Periplasmic GDP is specific for the glycerophospho- moiety of the substrate, while the alcohol can be any one of several alcohols. This provides the cell with the capability of channeling a wide variety of glycerophosphodiesters into the glpQT-encoded dissimilatory system.

In the Ugp system the diesters are hydrolyzed during transport at the cytoplasmic side of the inner membrane to sn-glycerol 3-phosphate and an alcohol by a cytoplasmic GDP, an enzyme encoded by the ugpQ gene. The Ugp system is induced when the cells are starved for inorganic phospate, which is generates phosphate by the system [PMID 1851953].

In Escherichia coli sn-glycerol 3-phosphate can be further metabolized to glycerone phosphate by either of two membrane-bound enzymes, depending on the growth conditions. The presumed role of this process is the salvage of glycerol and glycerol phosphates generated by the breakdown of phospholipids and triacylglycerol. Under aerobic conditions, a homodimeric aerobic glycerol-3-P dehydrogenase (encoded by the glpD gene) is produced, which can accept either oxygen or nitrate as the electron acceptor [PMID 340460]. Under anaerobic conditions, a different glycerol-3-P dehydrogenase is preferentially expressed. This tri-heteromeric protein complex, which is encoded by the glpACB operon, channels the electrons from sn-glycerol 3-phosphate to either fumarate or nitrate [PMID 3286606].
